Organism: Triticum turgidum
Source: MapMan bin assignment (PLAZA 5.0)

Genes assigned to this bin (1):
- TRITD5Av1G218080

MapMan bin: RNA processing > organelle machinery > RNA modification > C-to-U RNA editing > PPR-type RNA editing factor activities > RNA editing factor (OTP85)
Identifier: 16.11.3.3.4.50
Parent bin: RNA processing > organelle machinery > RNA modification > C-to-U RNA editing > PPR-type RNA editing factor activities
